MapMan bin: Chromatin organisation > post-translational histone modification > PRC1 bifunctional histone ubiquitination and methylation reader complex > core components
Species: Gossypium hirsutum
Database: MapMan bin assignment (PLAZA 5.0)
Identifier: 12.3.6.1
Parent bin: Chromatin organisation > post-translational histone modification > PRC1 bifunctional histone ubiquitination and methylation reader complex
Child terms with annotated genes: Chromatin organisation > post-translational histone modification > PRC1 bifunctional histone ubiquitination and methylation reader complex > core components > modification writer component BMI1 (9); Chromatin organisation > post-translational histone modification > PRC1 bifunctional histone ubiquitination and methylation reader complex > core components > modification writer component RING1 (4); Chromatin organisation > post-translational histone modification > PRC1 bifunctional histone ubiquitination and methylation reader complex > core components > regulatory component EMF1 (4); Chromatin organisation > post-translational histone modification > PRC1 bifunctional histone ubiquitination and methylation reader complex > core components > modification reader component LHP1 (2); Chromatin organisation > post-translational histone modification > PRC1 bifunctional histone ubiquitination and methylation reader complex > core components > LHP1-regulatory component ELP1 (2)

Chromatin organisation > post-translational histone modification > PRC1 bifunctional histone ubiquitination and methylation reader complex > core components > modification writer component BMI1 (9):
- Gohir.A07G014500
- Gohir.A07G209700
- Gohir.A08G061500
- Gohir.A11G127820
- Gohir.A11G249000
- Gohir.D07G215800
- Gohir.D08G070600
- Gohir.D11G133300
- Gohir.D11G259800

Chromatin organisation > post-translational histone modification > PRC1 bifunctional histone ubiquitination and methylation reader complex > core components > modification writer component RING1 (4):
Gohir.A06G129600, Gohir.A12G138900, Gohir.D06G133800, Gohir.D12G143300

Chromatin organisation > post-translational histone modification > PRC1 bifunctional histone ubiquitination and methylation reader complex > core components > regulatory component EMF1 (4):
Gohir.A07G023000, Gohir.A07G023100, Gohir.D07G026600, Gohir.D07G026700

Chromatin organisation > post-translational histone modification > PRC1 bifunctional histone ubiquitination and methylation reader complex > core components > modification reader component LHP1 (2):
- Gohir.A11G301800
- Gohir.D11G317400

Chromatin organisation > post-translational histone modification > PRC1 bifunctional histone ubiquitination and methylation reader complex > core components > LHP1-regulatory component ELP1 (2):
Gohir.D03G099000 Gohir.A03G072200
